# Rickettsia conorii subsp. heilongjiangensis Sendai-29

Carbohydrate-active enzymes of this genome, by CAZy family (locus or protein name [GenBank protein]).
Taxonomy ID: 226665
Lineage: cellular organisms; Bacteria; Pseudomonadati; Pseudomonadota; Alphaproteobacteria; Rickettsiales; Rickettsiaceae; Rickettsieae; Rickettsia; spotted fever group; Rickettsia conorii
Glycoside Hydrolases (GH) in 4 proteins; GlycosylTransferases (GT) in 12 proteins; Carbohydrate Esterases (CE) in 1 proteins

GH3
  RHSENDAI29_05590 [BBM94225.1]
GH23
  RHSENDAI29_02940 [BBM93776.1]
GH24
  RHSENDAI29_06570 (fragment) [BBM94405.1]
GHnc
  RHSENDAI29_03790 [BBM93922.1]
GT2
  RHSENDAI29_03295 [BBM93843.1]
  RHSENDAI29_01585 [BBM93531.1]
GT2+GT2
  RHSENDAI29_02490 [BBM93698.1]
GT4
  RHSENDAI29_02510 [BBM93702.1]
  RHSENDAI29_03070 [BBM93801.1]
GT19
  RHSENDAI29_02380 [BBM93678.1]
GT28
  RHSENDAI29_03015 [BBM93789.1]
GT30
  RHSENDAI29_00655 [BBM93367.1]
GT51
  RHSENDAI29_06300 [BBM94362.1]
  RHSENDAI29_01360 [BBM93497.1]
GT119
  RHSENDAI29_02065 [BBM93614.1]
  RHSENDAI29_03010 [BBM93788.1]
CE11
  RHSENDAI29_01840 [BBM93577.1]